Organism: Nothocercus nigrocapillus. Proteins placed by automatic annotation (unreviewed entries).

Sub-pathway: sn-glycerol 3-phosphate from glycerol
Step 1 of 1: glycerol kinase (EC 2.7.1.30). Genes: Gk (NOTNIG_R02480, A0A851SVE6)
  glycerol + ATP = sn-glycerol 3-phosphate + ADP + H(+) [RHEA:21644]

Pathway: glycerol degradation via glycerol kinase pathway (polyol metabolism) in Nothocercus nigrocapillus.
